thiazole biosynthesis I (E. coli)

Organism: Streptococcus pneumoniae Taiwan19F-14
Source: SPNE487213Cyc 17.0 (computationally predicted pathway/genome database)

Reaction steps:
1. a [ThiI sulfur-carrier protein]-L-cysteine + L-cysteine => a [ThiI sulfur-carrier protein]-S-sulfanylcysteine + L-alanine (EC 2.8.1.7; RXN-9787)
   enzyme: cysteine desulfurase, encoded by SPT_1321, SPT_1139, SPT_1332; located in cytoplasm
2. a ThiS sulfur-carrier protein + ATP => a carboxy-adenylated-[ThiS sulfur-carrier protein] + diphosphate (EC 2.7.7.73; RXN-9789)
   no enzyme is linked to this step in the database
3. a [ThiI sulfur-carrier protein]-S-sulfanylcysteine + a carboxy-adenylated-[ThiS sulfur-carrier protein] => a thiocarboxy-adenylated-[ThiS-Protein] + a ThiI sulfur-carrier protein + AMP (EC 2.8.1; RXN-9788)
   no enzyme is linked to this step in the database
   follows step 1
4. L-tyrosine + S-adenosyl-L-methionine + a reduced electron acceptor => 2-iminoacetate + 4-methylphenol + 5'-deoxyadenosine + L-methionine + an oxidized electron acceptor + 2 H+ (EC 4.1.99.19; RXN-11319)
   no enzyme is linked to this step in the database
5. H+ + pyruvate + D-glyceraldehyde 3-phosphate => 1-deoxy-D-xylulose 5-phosphate + CO2 (EC 2.2.1.7; DXS-RXN)
   enzyme: 1-deoxyxylulose-5-phosphate synthase, encoded by SPT_2139; located in cytoplasm; evidence: computational, PMID 15189570
6. 1-deoxy-D-xylulose 5-phosphate + 2-iminoacetate + a thiocarboxy-adenylated-[ThiS-Protein] => 2-[(2R,5Z)-(2-carboxy-4-methylthiazol-5(2H)-ylidene]ethyl phosphate + 2 H2O + a ThiS sulfur-carrier protein (EC 2.8.1.10; THIAZOLSYN2-RXN)
   no enzyme is linked to this step in the database
   follows step 3, 4

Genes (4): SPT_1321, SPT_1139, SPT_1332, SPT_2139

Identifier: PWY-6892
Synonyms: (R,Z)-2-(2-carboxy-4-methylthiazol-5(2H)-ylidene)ethyl phosphate biosynthesis
Pathway class: Thiamin Biosynthesis
Part of: superpathway of thiamin diphosphate biosynthesis I
Linked pathways: L-tyrosine -> tyrosine biosynthesis I; 5-amino-1-(5-phospho-D-ribosyl)imidazole -> 5-Aminoimidazole Ribonucleotide Biosynthesis; 2-[(2R,5Z)-(2-carboxy-4-methylthiazol-5(2H)-ylidene]ethyl phosphate -> thiamin diphosphate biosynthesis I (E. coli)
Evidence: computational
